Vesicle trafficking > post-Golgi trafficking > clathrin coated vesicle (CCV) machinery > AP-5 cargo adaptor complex > large subunit zeta (AP5Z)
Medicago truncatula, MapMan bin assignment (PLAZA 5.0)

Identifier: 22.3.1.6.1
Parent bin: Vesicle trafficking > post-Golgi trafficking > clathrin coated vesicle (CCV) machinery > AP-5 cargo adaptor complex

Genes assigned to this bin (1):
- Medtr4g081050
